KBase model GCF_000219105.1, a genome-scale metabolic model of Corallococcus macrosporus: subsystems with one or two reactions
The model file names no subsystems; reactions are grouped by the subsystem or pathway that their identifiers have in BiGG, VMH, KEGG or MetaCyc, so a group may be only a fragment of its pathway.

Benzoate degradation
- NADP + (S)-3-Hydroxybutyryl-CoA ⇌ NADPH + H+ + Acetoacetyl-CoA in the cytosol. (S)-3-Hydroxybutanoyl-CoA:NADP+ oxidoreductase (EC 1.1.1.157), encoded by LILAB_RS26790 and LILAB_RS33545.
- H2O + 3-oxoadipate-enol-lactone → H+ + 3-Oxoadipate in the cytosol. 4-Carboxymethylbut-3-en-4-olide enol-lactonohydrolase (EC 3.1.1.24), encoded by LILAB_RS27555 and LILAB_RS08000 and LILAB_RS09655.

Cysteine Metabolism
- H2O + ATP + GTP + Sulfate ⇌ Phosphate + PPi + GDP + H+ + APS in the cytosol. Sulfate adenyltransferase, encoded by LILAB_RS19005 and LILAB_RS19010.
- H2S2O3 + O-Acetyl-L-serine + trdrd → Acetate + H+ + Sulfite + L-Cysteine + trdox in the cytosol. O3-acetyl-L-serine:thiosulfate 2-amino-2-carboxyethyltransferase (reducing, L-cysteine-forming) (EC 2.5.1.47, 2.5.1.49), encoded by LILAB_RS03675 and LILAB_RS00840 and LILAB_RS10770.

superpathway of (Kdo)2-lipid A biosynthesis
- D-Arabinose5-phosphate ⇌ D-Ribulose5-phosphate in the cytosol. D-arabinose-5-phosphate aldose-ketose-isomerase (EC 5.3.1.13), encoded by LILAB_RS16310.

(aminomethyl)phosphonate degradation
- H2O + PPi → 2 Phosphate + H+ in the cytosol. diphosphate phosphohydrolase (EC 3.6.1.1), encoded by LILAB_RS34795 and LILAB_RS04365 and LILAB_RS19675.

Methionine Metabolism
- L-Serine + Homocysteine ⇌ H2O + Cystathionine in the cytosol. L-Serine hydro-lyase (adding homocysteine) (EC 4.2.1.22), encoded by LILAB_RS17655.

Polycyclic aromatic hydrocarbon degradation
- NADH + O2 + 2 H+ + 1-Hydroxy-2-naphthoate → H2O + NAD + CO2 + 1,2-Naphthalenediol in the cytosol. 1-hydroxy-2-naphthoate,NADH:oxygen oxidoreductase (2-hydroxylating, decarboxylating) (EC 1.14.13.1, 1.14.13.135), encoded by LILAB_RS21075.

Transport, Vacuolar
- H2O [cytosol] → H2O [extracellular space]. H2Ot5, no gene assigned.
- L-Glutamate [extracellular space] + H+ [extracellular space] ⇌ L-Glutamate [cytosol] + H+ [cytosol]. GLUt2, encoded by LILAB_RS19335.

Purine and Pyrimidine Biosynthesis
- S-Dihydroorotate + Menaquinone 8 → Orotate + Menaquinol 8 in the cytosol. dihydroorotic acid (menaquinone-8) (EC 1.3.3.1), encoded by LILAB_RS22490.

poly(ribitol phosphate) wall teichoic acid biosynthesis I (B. subtilis)
- UDP-N-acetyl-D-mannosamine + Undecaprenyl diphospho N-acetyl-glucosamine ⇌ UDP + N-Acetyl-beta-D-mannosaminyl-1,4-N-acetyl-D- glucosaminyldiphosphoundecaprenol in the cytosol. UDP-N-acetyl-D-mannosamine:N-acetyl-beta-D-glucosaminyldiphosphoundecaprenol beta-1,4-N-acetylmannosaminyltransferase (EC 2.4.1.187), encoded by LILAB_RS08910.

Cyanoamino acid metabolism
- L-Glutamate + L-3-Cyanoalanine ⇌ H2O + gamma-Glutamyl-beta-cyanoalanine in the cytosol. (5-Glutamyl)-peptide:amino-acid 5-glutamyltransferase (EC 2.3.2.2), encoded by LILAB_RS01840.

Teichoic acid biosynthesis
- Isopentenyldiphosphate + all-trans-Hexaprenyl diphosphate → PPi + H+ + all-trans-Heptaprenyl diphosphate in the cytosol. trans-hexaprenyltranstransferase (EC 2.5.1.-, 2.5.1.30), encoded by LILAB_RS26135.

superpathway of phospholipid biosynthesis I (bacteria)
- Glycerol-3-phosphate + strcoa → CoA + 1-octadecanoyl-sn-glycerol 3-phosphate in the cytosol. acyl-CoA:sn-glycerol-3-phosphate 1-O-acyltransferase (EC 2.3.1.15), encoded by LILAB_RS23855 or (LILAB_RS20005 and LILAB_RS31325 and LILAB_RS01420).

Carbon fixation in photosynthetic organisms
- Sedoheptulose 1,7-bisphosphate ⇌ Glycerone-phosphate + D-Erythrose4-phosphate in the cytosol. Sedoheptulose 1,7-bisphosphate D-glyceraldehyde-3-phosphate-lyase (EC 4.1.2.-, 4.1.2.13), encoded by LILAB_RS26510.
- D-fructose-6-phosphate + Glyceraldehyde3-phosphate ⇌ D-Xylulose5-phosphate + D-Erythrose4-phosphate in the cytosol. D-Fructose 6-phosphate:D-glyceraldehyde-3-phosphate glycolaldehyde transferase (EC 2.2.1.1), encoded by LILAB_RS09430.

Peptidoglycan Metabolism
- ATP + NH3 + Undecaprenyl-diphospho-N-acetylmuramoyl-(N-acetylglucosamine)-L-alanyl-D-glutamyl-L-lysyl-D-alanyl-D-alanine → ADP + Phosphate + H+ + Undecaprenyl-diphospho-N-acetylmuramoyl-(N-acetylglucosamine)-L-alanyl-D-glutaminyl-L-lysyl-D-alanyl-D-alanine in the cytosol. Undecaprenyl-diphospho-N-acetylmuramoyl-(N-acetylglucosamine)- (EC 6.3.1.2), encoded by LILAB_RS04075.

Aminobenzoate degradation
- H2O + Benzamide → NH3 + Benzoate in the cytosol. Acylamide aminohydrolase (EC 3.5.1.4), encoded by LILAB_RS17775.
- H2O + 4-Nitrophenyl phosphate → Phosphate + PNP in the cytosol. 4-Nitrophenyl phosphate phosphohydrolase (EC 3.1.3.1, 3.1.3.2, 3.1.3.41), encoded by LILAB_RS01785 and LILAB_RS29935.

Pentose and glucuronate interconversions
- UTP + Glucose-1-phosphate ⇌ PPi + UDP-glucose in the cytosol. UTP:alpha-D-glucose-1-phosphate uridylyltransferase (EC 2.7.7.9), encoded by LILAB_RS01580.
- H2O + D-Xylonolactone → H+ + D-Xylonate in the cytosol. D-Xylonolactone lactonohydrolase (EC 3.1.1.68), encoded by LILAB_RS23665.

Galactose metabolism
- ATP + D-Tagatose 6-phosphate ⇌ ADP + H+ + D-Tagatose 1,6-biphosphate in the cytosol. ATP:D-tagatose-6-phosphate 1-phosphotransferase (EC 2.7.1.11, 2.7.1.144, 2.7.1.56), encoded by LILAB_RS19185 or (LILAB_RS14330 and LILAB_RS27790).
- UDP-glucose ⇌ UDP-galactose in the cytosol. UDPglucose 4-epimerase (EC 5.1.3.2), encoded by LILAB_RS00720 and LILAB_RS27840 and LILAB_RS00500 and LILAB_RS17205 and LILAB_RS25115 and LILAB_RS00495 and LILAB_RS01065.

superoxide radicals degradation
- 2 H+ + 2 O2- → O2 + H2O2 in the cytosol. Superoxide:superoxide oxidoreductase (EC 1.15.1.1), encoded by LILAB_RS31595 or LILAB_RS16630.

superpathway of chorismate metabolism
- H2O + GTP → Formate + H+ + 7,8-Dihydroneopterin 3'-triphosphate in the cytosol. GTP 7,8-8,9-dihydrolase (EC 3.5.4.16), encoded by LILAB_RS22115.
- 1-4-Dihydroxy-2-naphthoate + Farnesylfarnesylgeraniol → CO2 + PPi + 2-Demethylmenaquinol 8 in the cytosol. 1,4-dihydroxy-2-naphthoate octaprenyltransferase (EC 2.5.1.74), no gene assigned.

choline-O-sulfate degradation
- H2O + Choline sulfate → Sulfate + H+ + Choline in the cytosol. Choline sulfate sulfohydrolase (EC 3.1.6.6), encoded by LILAB_RS37660.

Nitrogen metabolism
- H+ + H2CO3 ⇌ H2O + CO2 in the cytosol. carbonate hydro-lyase (carbon-dioxide-forming) (EC 4.2.1.1), encoded by LILAB_RS05640 and LILAB_RS31370 and LILAB_RS14860 and LILAB_RS31375.
- 2 H2O + NH3 + 6 Cytochrome c3+ ⇌ 8 H+ + Nitrite + 6 Cytochrome c2+ in the cytosol. ammonia:ferricytochrome-c oxidoreductase (EC 1.7.2.2), encoded by LILAB_RS18425.

Citric Acid Cycle
- Fumarate + Menaquinol 8 ⇌ Succinate + Menaquinone 8 in the cytosol. fumarate reductase (EC 1.3.99.1), encoded by LILAB_RS25275 or LILAB_RS03205 or (LILAB_RS25275 and LILAB_RS25280).
- Fumarate + 2-Demethylmenaquinol 8 ⇌ Succinate + 2-Demethylmenaquinone 8 in the cytosol. fumarate reductase (EC 1.3.99.1), encoded by LILAB_RS25275 or LILAB_RS03205 or (LILAB_RS25275 and LILAB_RS25280).

Dioxin degradation
- NADH + O2 + 2 H+ + SALC → H2O + NAD + CO2 + Catechol in the cytosol. salicylate,NADH:oxygen oxidoreductase (1-hydroxylating, decarboxylating) (EC 1.14.13.1), encoded by LILAB_RS21075.

Oxidoreduction of electron transfer metabolites
- NADH [cytosol] + 4.5 H+ [cytosol] + Ubiquinone-8 [cytosol] ⇌ NAD [cytosol] + 3.5 H+ [extracellular space] + Ubiquinol-8 [cytosol]. NADH dehydrogenase (ubiquinone-8 & 3.5 protons) (EC 1.6.5.3), encoded by LILAB_RS20980 and LILAB_RS20955 and LILAB_RS03140 and LILAB_RS20985 and LILAB_RS20960 and LILAB_RS03155 and LILAB_RS20965 and LILAB_RS20970 and LILAB_RS03165 and LILAB_RS03150 and LILAB_RS03160 and LILAB_RS20950 and LILAB_RS03135 and LILAB_RS03145.

rubber biosynthesis
- Isopentenyldiphosphate + Farnesyldiphosphate → PPi + H+ + trans,trans,cis-Geranylgeranyl diphosphate in the cytosol. Farnesyl diphosphate:Isopentenyl diphosphate farnesyl cistransferase (EC 2.5.1.-), encoded by LILAB_RS20060.

Lipid A-core biosynthesis (E. coli K-12)
- 3 H+ + kdo2-lipid a + ADP-L-glycero-D-manno-heptose → ADP + heptosyl-kdo2-lipidA in the cytosol. heptosyltransferase I (LPS core synthesis) (EC 2.4.-.-), no gene assigned.
- ADP-L-glycero-D-manno-heptose + heptosyl-kdo2-lipidA ⇌ ADP + heptosyl-heptosyl-kdo2-lipidA in the cytosol. heptosyltransferase II (LPS core synthesis) (EC 2.-.-.-), encoded by LILAB_RS30985.

Valine, leucine and isoleucine biosynthesis
- H2O + NAD + L-Isoleucine ⇌ NADH + NH3 + H+ + 3MOP in the cytosol. L-Isoleucine:NAD+ oxidoreductase(deaminating) (EC 1.4.1.9), encoded by LILAB_RS03195.

heterolactic fermentation
- NAD + 6-Phospho-D-gluconate ⇌ NADH + CO2 + D-Ribulose5-phosphate in the cytosol. rxn11040 (EC 1.1.1.343, 1.1.1.44), encoded by LILAB_RS03850.

ATP biosynthesis
- ADP [cytosol] + Phosphate [cytosol] + 4 H+ [extracellular space] ⇌ H2O [cytosol] + ATP [cytosol] + 3 H+ [cytosol]. F(1)-ATPase (EC 3.6.3.14, 7.1.2.2), encoded by LILAB_RS11030 and LILAB_RS06560 and LILAB_RS11615 and LILAB_RS11020 and LILAB_RS11610 and LILAB_RS11625.

adenosylcobalamin biosynthesis II (aerobic)
- S-Adenosyl-L-methionine + UroporphyrinogenIII ⇌ S-Adenosyl-homocysteine + H+ + Precorrin 1 in the cytosol. S-adenosyl-L-methionine:uroporphyrinogen-III C-methyltransferase (EC 2.1.1.107), encoded by LILAB_RS19015.
- S-Adenosyl-L-methionine + Precorrin 1 ⇌ S-Adenosyl-homocysteine + Precorrin 2 in the cytosol. S-adenosyl-L-methionine:precorrin-1 C-methyltransferase (EC 2.1.1.107), encoded by LILAB_RS19015.

D-Alanine metabolism
- L-Alanine ⇌ D-Alanine in the cytosol. alanine racemase (EC 5.1.1.1), encoded by LILAB_RS10390.
- ATP + 2 D-Alanine → ADP + Phosphate + H+ + Ala-Ala in the cytosol. D-AlanineD-Alanine ligase (ADP-forming) (EC 6.3.2.4), no gene assigned.

Butanoate metabolism
- ATP + CoA + Acetoacetate → PPi + AMP + H+ + Acetoacetyl-CoA in the cytosol. Acetoacetate:CoA ligase (AMP-forming) (EC 6.2.1.16), encoded by LILAB_RS00830 or (LILAB_RS29630 and LILAB_RS00680 and LILAB_RS01080 and LILAB_RS00830 and LILAB_RS09005 and LILAB_RS29200 and LILAB_RS07490 and LILAB_RS11235 and LILAB_RS10450 and LILAB_RS19970 and LILAB_RS13085 and LILAB_RS07450 and LILAB_RS22135 and LILAB_RS29645 and LILAB_RS25165).

superpathway of methylglyoxal degradation
- D-Lactate + Ubiquinone-8 → Pyruvate + Ubiquinol-8 in the cytosol. D-lactate dehydrogenase (EC 1.1.-.-, 1.1.2.4, 1.1.5.-), encoded by LILAB_RS10365.

aerobic respiration I (cytochrome c)
- NADH + H+ + Ubiquinone-8 → NAD + Ubiquinol-8 in the cytosol. dihydronicotinamide adenine dinucleotide-coenzyme Q reductase (EC 1.6.5.2, 1.6.5.3, 1.6.5.9), encoded by LILAB_RS01495.
- Succinate + Ubiquinone-8 ⇌ Fumarate + Ubiquinol-8 in the cytosol. fumarate reductase complex (i.e. FRD, involved in anaerobic respiration, repressed in aerobic respiration) (EC 1.3.5.1, 1.3.99.1), encoded by LILAB_RS25275 or LILAB_RS03205 or (LILAB_RS25275 and LILAB_RS25280).

ophiobolin F biosynthesis
- Isopentenyldiphosphate + Geranylgeranyl diphosphate → PPi + H+ + pendp in the cytosol. geranylgeranyl-diphosphate:isopentenyl-diphosphate transtransferase (EC 2.5.1.81), encoded by LILAB_RS26135.

enterobacterial common antigen biosynthesis
- UDP-N-acetylglucosamine + Undecaprenylphosphate ⇌ UMP + Undecaprenyl diphospho N-acetyl-glucosamine in the cytosol. UDP-N-acetyl-D-glucosamine:undecaprenyl-phosphate N-acetyl-D-glucosamine phosphotransferase (EC 2.7.8.33), encoded by LILAB_RS03390 and LILAB_RS18920.

Quinone Biosynthesis
- Isopentenyldiphosphate + pendp → PPi + H+ + all-trans-Hexaprenyl diphosphate in the cytosol. PPTT (EC 2.5.1.-, 2.5.1.33), encoded by LILAB_RS26135.

Selenocompound metabolism
- H2O + ATP + Selenide ⇌ Phosphate + AMP + 2 H+ + Selenophosphate in the cytosol. ATP:selenide, water phosphotransferase (EC 2.7.9.3), encoded by LILAB_RS17465.

long-chain fatty acid activation
- ATP + CoA + ocdca → PPi + AMP + H+ + strcoa in the cytosol. acyl-coenzyme A ligase (EC 6.2.1.3), encoded by LILAB_RS29630 and LILAB_RS00680 and LILAB_RS01080 and LILAB_RS00830 and LILAB_RS09005 and LILAB_RS29200 and LILAB_RS07490 and LILAB_RS11235 and LILAB_RS10450 and LILAB_RS19970 and LILAB_RS13085 and LILAB_RS07450 and LILAB_RS22135 and LILAB_RS29645 and LILAB_RS25165.
- ATP + CoA + Myristic acid → PPi + AMP + H+ + Myristoyl-CoA in the cytosol. acyl-coenzyme A ligase (EC 6.2.1.3), encoded by LILAB_RS29630 and LILAB_RS01080 and LILAB_RS00680 and LILAB_RS00830 and LILAB_RS09005 and LILAB_RS29200 and LILAB_RS07490 and LILAB_RS11235 and LILAB_RS10450 and LILAB_RS19970 and LILAB_RS13085 and LILAB_RS07450 and LILAB_RS22135 and LILAB_RS29645 and LILAB_RS25165.

Methionine and cysteine metabolism
- Succinate + H+ + Cystathionine ⇌ L-Cysteine + O-Succinyl-L-homoserine in the cytosol. O-Succinyl-L-homoserine succinate-lyase (adding cysteine) (EC 2.5.1.48), encoded by LILAB_RS03770.

Valine, leucine, and isoleucine metabolism
- NAD + 3-Hydroxyisobutyrate ⇌ NADH + H+ + 3-Oxo-2-methylpropanoate in the cytosol. 3-Hydroxy-2-methylpropanoate:NAD+ oxidoreductase (EC 1.1.1.31), encoded by LILAB_RS11255 and LILAB_RS26790 and LILAB_RS34120 and LILAB_RS33105.
- NADH + H+ + Dimethylacryloyl-CoA → NAD + Isovaleryl-CoA in the cytosol. acyl-CoA dehydrogenase (isovaleryl-CoA) (EC 1.3.99.10), no gene assigned.

Carbon fixation pathways in prokaryotes
- Fumarate + FADH2 → FAD + Succinate + H+ in the cytosol. Succinate:(acceptor) oxidoreductase (EC 1.3.99.1), encoded by LILAB_RS25275 and LILAB_RS03205 and LILAB_RS25280.

superpathway of cytosolic glycolysis (plants), pyruvate dehydrogenase and TCA cycle
- NAD + CoA + 2-Oxoglutarate ⇌ NADH + CO2 + Succinyl-CoA in the cytosol. 2-Oxoglutarate dehydrogenase complex (EC 1.2.1.M9, 1.2.4.2, 1.8.1.4), encoded by LILAB_RS15795 or LILAB_RS37260.

Channel-type facilitator
- H+ [extracellular space] + K+ [cytosol] ⇌ H+ [cytosol] + K+ [extracellular space]. potassium transport out via proton antiport (EC 2.A.37.-.-), encoded by LILAB_RS34640.

Styrene degradation
- H2O + Acrylamide → NH3 + Acrylate in the cytosol. AMID5 (EC 3.5.1.4), encoded by LILAB_RS17775.

Biosynthesis of siderophore group nonribosomal peptides
- Isochorismate → Pyruvate + SALC in the cytosol. isochorismate pyruvate-lyase (salicylate-forming) (EC 4.2.99.21), encoded by LILAB_RS23120.

trehalose biosynthesis I
- UDP-glucose + D-glucose-6-phosphate ⇌ UDP + Trehalose 6-phosphate in the cytosol. UDPglucose:D-glucose-6-phosphate 1-alpha-D-glucosyltransferase (EC 2.4.1.15), encoded by LILAB_RS02575.

Nucleotide Metabolism
- AMP + Triphosphate ⇌ ADP + PPi in the cytosol. adenylate kinase (Inorganic triphosphate), encoded by LILAB_RS24015.

arsenic detoxification (mammals)
- Arsenite [cytosol] ⇌ Arsenite [extracellular space]. arsenite transporter via uniport, encoded by LILAB_RS26950.

superpathway of histidine, purine, and pyrimidine biosynthesis
- S-Dihydroorotate + Ubiquinone-8 → Orotate + Ubiquinol-8 in the cytosol. (S)-dihydroorotate:quinone oxidoreductase (EC 1.3.3.1, 1.3.5.2), encoded by LILAB_RS22490.

Transport, Outer Membrane Porin
- K+ [extracellular space] ⇌ K+ [cytosol]. Potassium uptake (EC 1.A.1.-.-), encoded by LILAB_RS21315.

Respiration
- NADP + H+ + Reducedferredoxin ⇌ NADPH + Oxidizedferredoxin in the cytosol. Ferredoxin:NADP+ oxidoreductase (EC 1.18.1.2), encoded by LILAB_RS10655.

sedoheptulose bisphosphate bypass
- ATP + Sedoheptulose7-phosphate ⇌ ADP + H+ + Sedoheptulose 1,7-bisphosphate in the cytosol. ATP:Sedoheptulose 7-phosphate 1-phosphotransferase (EC 2.7.1.11), encoded by LILAB_RS14330 and LILAB_RS27790.

Alternate Carbon
- S-Adenosyl-L-methionine + trans-Aconitate ⇌ S-Adenosyl-homocysteine + (E)-3-(Methoxycarbonyl)pent-2-enedioate in the cytosol. S-adenosyl-L-methionine:(E)-prop-1-ene-1,2,3-tricarboxylate 2'-O-methyltransferase (EC 2.1.1.144), encoded by LILAB_RS12915.

pentose phosphate pathway (oxidative branch) I
- NADP + D-glucose-6-phosphate ⇌ NADPH + H+ + 6-phospho-D-glucono-1-5-lactone in the cytosol. D-glucose-6-phosphate:NADP+ 1-oxidoreductase (EC 1.1.1.363, 1.1.1.49), encoded by LILAB_RS03840.

Fatty acid activation
- ATP + CoA + octadecenoate → PPi + AMP + Octadecenoyl-CoA in the cytosol. fatty-acid--CoA ligase (octadecenoate), encoded by LILAB_RS29630 and LILAB_RS00680 and LILAB_RS01080 and LILAB_RS00830 and LILAB_RS09005 and LILAB_RS29200 and LILAB_RS07490 and LILAB_RS11235 and LILAB_RS10450 and LILAB_RS19970 and LILAB_RS13085 and LILAB_RS07450 and LILAB_RS22135 and LILAB_RS29645 and LILAB_RS25165.

Lipids
- 12 NADPH + Acetyl-CoA + 17 H+ + 6 Malonyl-CoA → 5 H2O + 12 NADP + 7 CoA + 6 CO2 + Myristic acid in the cytosol. b-ketoacyl synthetase (n-C14:0), no gene assigned.

L-lysine biosynthesis I
- Pyruvate + L-Aspartate4-semialdehyde → 2 H2O + H+ + Dihydrodipicolinate in the cytosol. L-Aspartate-4-semialdehyde hydro-lyase (adding pyruvate and cyclizing) (EC 4.2.1.52), no gene assigned.

Threonine and Lysine Metabolism
- NADPH + NH3 + 2 H+ + tetrahydrodipicolinate → NADP + meso-2,6-Diaminopimelate in the cytosol. diaminopimelate dehydrogenase, no gene assigned.

Fatty acid synthesis
- 16 NADPH + 15 H+ + Acetoacetyl-ACP + 7 Malonyl-acyl-carrierprotein- → 8 H2O + 16 NADP + 7 CO2 + 7 ACP + Octadecanoyl-ACP in the cytosol. Fatty acid biosynthesis (n-C18:0), no gene assigned.

Transport, extracellular
- Ca2+ [extracellular space] + H+ [cytosol] → Ca2+ [cytosol] + H+ [extracellular space]. calcium transport in/out via proton antiporter (EC 2.A.19.-.-), no gene assigned.